Cyanoamino acid metabolism - Capillimicrobium parvum
KEGG pathway sbae00460
Organism: Capillimicrobium parvum (Prokaryotes > Bacteria > Actinomycetota > Capillimicrobium)
Derived from the reference map by orthology, which does not show that the pathway is active here.
Class: Metabolism > Metabolism of other amino acids

Reactions
  Formamide => Ammonia. Formamide + H2O <=> Formate + Ammonia (R00524, EC 3.5.1.49). Catalysed by formamidase: DSM104329_02844, amdA_2 (DSM104329_03449).
  alpha-Aminopropiononitrile => Alanine. alpha-Aminopropiononitrile + 2 H2O <=> Alanine + Ammonia (R03542, EC 3.5.5.1). Catalysed by nitrilase: nitA_2 (DSM104329_00229).
  gamma-Amino-gamma-cyanobutanoate => Glutamate. gamma-Amino-gamma-cyanobutanoate + 2 H2O <=> Glutamate + Ammonia (R01887, EC 3.5.5.1). Catalysed by nitrilase: nitA_2.
  L-Asparagine => L-Aspartate. L-Asparagine + H2O <=> L-Aspartate + Ammonia (R00485, EC 3.5.1.1). Catalysed by L-asparaginase: ansA (DSM104329_00697).
  3-Cyano-L-alanine => gamma-Glutamyl-beta-cyanoalanine. 3-Cyano-L-alanine + L-Glutamate <=> gamma-Glutamyl-beta-cyanoalanine + H2O (R03970, EC 2.3.2.2). Catalysed by gamma-glutamyltranspeptidase / glutathione hydrolase: acyI (DSM104329_01396), ywrD (DSM104329_02104).
  3-Aminopropiononitrile => gamma-Glutamyl-beta-aminopropiononitrile. 3-Aminopropiononitrile + L-Glutamate <=> gamma-Glutamyl-beta-aminopropiononitrile + H2O (R03971, EC 2.3.2.2). Catalysed by gamma-glutamyltranspeptidase / glutathione hydrolase: acyI, ywrD.
  Glycine <=> L-Serine. 5,10-Methylenetetrahydrofolate + Glycine + H2O <=> Tetrahydrofolate + L-Serine (R00945, EC 2.1.2.1). Catalysed by glycine hydroxymethyltransferase: glyA1_1 (DSM104329_01434), glyA1_2 (DSM104329_03622).
